RNA processing > organelle machinery > RNA modification > C-to-U RNA editing > PPR-type RNA editing factor activities > RNA editing factor (OTP87)
Pisum sativum, MapMan bin assignment (PLAZA 5.0)

Identifier: 16.11.3.3.4.28
Parent bin: RNA processing > organelle machinery > RNA modification > C-to-U RNA editing > PPR-type RNA editing factor activities

Genes assigned to this bin (1):
- Psat3g150680
